Fatty acid biosynthesis - Neoundibacterium parvum
KEGG pathway upv00061
Organism: Neoundibacterium parvum (Prokaryotes > Bacteria > Betaproteobacteria > Neoundibacterium)
Genes are placed on KEGG's reference pathway by orthology. The organism may not use every step.
Class: Metabolism > Lipid metabolism

[Fatty acid biosynthesis, elongation (module M00083, complete in this genome)]
(1) Acetyl-[acyl-carrier protein] + Malonyl-[acyl-carrier protein] => Acetoacetyl-[acp]. Acetyl-[acyl-carrier protein] + Malonyl-[acyl-carrier protein] <=> Acetoacetyl-[acp] + CO2 + Acyl-carrier protein (R04355, EC 2.3.1.179, 2.3.1.41). Catalysed by 3-oxoacyl-[acyl-carrier-protein] synthase I: EJN92_08695; 3-oxoacyl-[acyl-carrier-protein] synthase II: EJN92_08680, fabF (EJN92_18010).
(2) Acetoacetyl-[acp] <=> (3R)-3-Hydroxybutanoyl-[acyl-carrier protein]. (3R)-3-Hydroxybutanoyl-[acyl-carrier protein] + NADP+ <=> Acetoacetyl-[acp] + NADPH + H+ (R04533, EC 1.1.1.100). Catalysed by 3-oxoacyl-[acyl-carrier protein] reductase: fabG (EJN92_08685), EJN92_10660, fabG (EJN92_18000).
(3) (3R)-3-Hydroxybutanoyl-[acyl-carrier protein] <=> But-2-enoyl-[acyl-carrier protein]. (3R)-3-Hydroxybutanoyl-[acyl-carrier protein] <=> But-2-enoyl-[acyl-carrier protein] + H2O (R04428, EC 4.2.1.59). Catalysed by 3-hydroxyacyl-[acyl-carrier-protein] dehydratase: fabZ (EJN92_17535).
(4) But-2-enoyl-[acyl-carrier protein] <=> Butyryl-[acp]. Butyryl-[acp] + NAD+ <=> But-2-enoyl-[acyl-carrier protein] + NADH + H+ (R04429, EC 1.3.1.9). Catalysed by enoyl-[acyl-carrier protein] reductase I: fabI (EJN92_02645), fabI (EJN92_03315). Alternatively: Butyryl-[acp] + NADP+ <=> But-2-enoyl-[acyl-carrier protein] + NADPH + H+ (R04430, EC 1.3.1.10). Catalysed by enoyl-[acyl-carrier protein] reductase I: fabI.
(5) Butyryl-[acp] + Malonyl-[acyl-carrier protein] => 3-Oxohexanoyl-[acp]. Butyryl-[acp] + Malonyl-[acyl-carrier protein] <=> 3-Oxohexanoyl-[acp] + CO2 + Acyl-carrier protein (R04952, EC 2.3.1.179, 2.3.1.41). Catalysed by 3-oxoacyl-[acyl-carrier-protein] synthase I: EJN92_08695; 3-oxoacyl-[acyl-carrier-protein] synthase II: EJN92_08680, fabF.
(6) 3-Oxohexanoyl-[acp] <=> (3R)-3-Hydroxyhexanoyl-[acyl-carrier protein]. (3R)-3-Hydroxyhexanoyl-[acyl-carrier protein] + NADP+ <=> 3-Oxohexanoyl-[acp] + NADPH + H+ (R04953, EC 1.1.1.100). Catalysed by 3-oxoacyl-[acyl-carrier protein] reductase: fabG, EJN92_10660.
(7) (3R)-3-Hydroxyhexanoyl-[acyl-carrier protein] <=> trans-Hex-2-enoyl-[acp]. (3R)-3-Hydroxyhexanoyl-[acyl-carrier protein] <=> trans-Hex-2-enoyl-[acp] + H2O (R04954, EC 4.2.1.59). Catalysed by 3-hydroxyacyl-[acyl-carrier-protein] dehydratase: fabZ.
(8) trans-Hex-2-enoyl-[acp] <=> Hexanoyl-[acp]. Hexanoyl-[acp] + NAD+ <=> trans-Hex-2-enoyl-[acp] + NADH + H+ (R04955, EC 1.3.1.9). Catalysed by enoyl-[acyl-carrier protein] reductase I: fabI. Alternatively: Hexanoyl-[acp] + NADP+ <=> trans-Hex-2-enoyl-[acp] + NADPH + H+ (R04956, EC 1.3.1.10). Catalysed by enoyl-[acyl-carrier protein] reductase I: fabI.
(9) Hexanoyl-[acp] + Malonyl-[acyl-carrier protein] => 3-Oxooctanoyl-[acp]. Hexanoyl-[acp] + Malonyl-[acyl-carrier protein] <=> 3-Oxooctanoyl-[acp] + CO2 + Acyl-carrier protein (R04957, EC 2.3.1.179, 2.3.1.41). Catalysed by 3-oxoacyl-[acyl-carrier-protein] synthase I: EJN92_08695; 3-oxoacyl-[acyl-carrier-protein] synthase II: EJN92_08680, fabF.
(10) 3-Oxooctanoyl-[acp] <=> (3R)-3-Hydroxyoctanoyl-[acyl-carrier protein]. (3R)-3-Hydroxyoctanoyl-[acyl-carrier protein] + NADP+ <=> 3-Oxooctanoyl-[acp] + NADPH + H+ (R04536, EC 1.1.1.100). Catalysed by 3-oxoacyl-[acyl-carrier protein] reductase: fabG, EJN92_10660.
(11) (3R)-3-Hydroxyoctanoyl-[acyl-carrier protein] <=> trans-Oct-2-enoyl-[acp]. (3R)-3-Hydroxyoctanoyl-[acyl-carrier protein] <=> trans-Oct-2-enoyl-[acp] + H2O (R04537, EC 4.2.1.59). Catalysed by 3-hydroxyacyl-[acyl-carrier-protein] dehydratase: fabZ.
(12) trans-Oct-2-enoyl-[acp] <=> Octanoyl-[acp]. Octanoyl-[acp] + NAD+ <=> trans-Oct-2-enoyl-[acp] + NADH + H+ (R04958, EC 1.3.1.9). Catalysed by enoyl-[acyl-carrier protein] reductase I: fabI. Alternatively: Octanoyl-[acp] + NADP+ <=> trans-Oct-2-enoyl-[acp] + NADPH + H+ (R04959, EC 1.3.1.10). Catalysed by enoyl-[acyl-carrier protein] reductase I: fabI.
(13) Octanoyl-[acp] + Malonyl-[acyl-carrier protein] => 3-Oxodecanoyl-[acp]. Octanoyl-[acp] + Malonyl-[acyl-carrier protein] <=> 3-Oxodecanoyl-[acp] + CO2 + Acyl-carrier protein (R04960, EC 2.3.1.179, 2.3.1.41). Catalysed by 3-oxoacyl-[acyl-carrier-protein] synthase I: EJN92_08695; 3-oxoacyl-[acyl-carrier-protein] synthase II: EJN92_08680, fabF.
(14) 3-Oxodecanoyl-[acp] <=> (3R)-3-Hydroxydecanoyl-[acyl-carrier protein]. (3R)-3-Hydroxydecanoyl-[acyl-carrier protein] + NADP+ <=> 3-Oxodecanoyl-[acp] + NADPH (R04534, EC 1.1.1.100). Catalysed by 3-oxoacyl-[acyl-carrier protein] reductase: fabG, EJN92_10660.
(15) (3R)-3-Hydroxydecanoyl-[acyl-carrier protein] <=> trans-Dec-2-enoyl-[acp]. (3R)-3-Hydroxydecanoyl-[acyl-carrier protein] <=> trans-Dec-2-enoyl-[acp] + H2O (R04535, EC 4.2.1.59). Catalysed by 3-hydroxyacyl-[acyl-carrier-protein] dehydratase: fabZ.
(16) trans-Dec-2-enoyl-[acp] <=> Decanoyl-[acp]. Decanoyl-[acp] + NAD+ <=> trans-Dec-2-enoyl-[acp] + NADH + H+ (R04961, EC 1.3.1.9). Catalysed by enoyl-[acyl-carrier protein] reductase I: fabI. Alternatively: Decanoyl-[acp] + NADP+ <=> trans-Dec-2-enoyl-[acp] + NADPH + H+ (R04962, EC 1.3.1.10). Catalysed by enoyl-[acyl-carrier protein] reductase I: fabI.
(17) Decanoyl-[acp] + Malonyl-[acyl-carrier protein] => 3-Oxododecanoyl-[acp]. Decanoyl-[acp] + Malonyl-[acyl-carrier protein] <=> 3-Oxododecanoyl-[acp] + CO2 + Acyl-carrier protein (R04963, EC 2.3.1.179, 2.3.1.41). Catalysed by 3-oxoacyl-[acyl-carrier-protein] synthase I: EJN92_08695; 3-oxoacyl-[acyl-carrier-protein] synthase II: EJN92_08680, fabF.
(18) 3-Oxododecanoyl-[acp] <=> (3R)-3-Hydroxydodecanoyl-[acyl-carrier protein]. (3R)-3-Hydroxydodecanoyl-[acyl-carrier protein] + NADP+ <=> 3-Oxododecanoyl-[acp] + NADPH + H+ (R04964, EC 1.1.1.100). Catalysed by 3-oxoacyl-[acyl-carrier protein] reductase: fabG, EJN92_10660.
(19) (3R)-3-Hydroxydodecanoyl-[acyl-carrier protein] <=> trans-Dodec-2-enoyl-[acp]. (3R)-3-Hydroxydodecanoyl-[acyl-carrier protein] <=> trans-Dodec-2-enoyl-[acp] + H2O (R04965, EC 4.2.1.59). Catalysed by 3-hydroxyacyl-[acyl-carrier-protein] dehydratase: fabZ.
(20) trans-Dodec-2-enoyl-[acp] <=> Dodecanoyl-[acyl-carrier protein]. Dodecanoyl-[acyl-carrier protein] + NAD+ <=> trans-Dodec-2-enoyl-[acp] + NADH + H+ (R04724, EC 1.3.1.9). Catalysed by enoyl-[acyl-carrier protein] reductase I: fabI. Alternatively: Dodecanoyl-[acyl-carrier protein] + NADP+ <=> trans-Dodec-2-enoyl-[acp] + NADPH + H+ (R04725, EC 1.3.1.10). Catalysed by enoyl-[acyl-carrier protein] reductase I: fabI.
(21) Dodecanoyl-[acyl-carrier protein] + Malonyl-[acyl-carrier protein] => 3-Oxotetradecanoyl-[acp]. Dodecanoyl-[acyl-carrier protein] + Malonyl-[acyl-carrier protein] <=> 3-Oxotetradecanoyl-[acp] + CO2 + Acyl-carrier protein (R04726, EC 2.3.1.179, 2.3.1.41). Catalysed by 3-oxoacyl-[acyl-carrier-protein] synthase I: EJN92_08695; 3-oxoacyl-[acyl-carrier-protein] synthase II: EJN92_08680, fabF.
(22) 3-Oxotetradecanoyl-[acp] <=> (3R)-3-Hydroxytetradecanoyl-[acyl-carrier protein]. (3R)-3-Hydroxytetradecanoyl-[acyl-carrier protein] + NADP+ <=> 3-Oxotetradecanoyl-[acp] + NADPH + H+ (R04566, EC 1.1.1.100). Catalysed by 3-oxoacyl-[acyl-carrier protein] reductase: fabG, EJN92_10660.
(23) (3R)-3-Hydroxytetradecanoyl-[acyl-carrier protein] <=> trans-Tetradec-2-enoyl-[acp]. (3R)-3-Hydroxytetradecanoyl-[acyl-carrier protein] <=> trans-Tetradec-2-enoyl-[acp] + H2O (R04568, EC 4.2.1.59). Catalysed by 3-hydroxyacyl-[acyl-carrier-protein] dehydratase: fabZ.
(24) trans-Tetradec-2-enoyl-[acp] <=> Tetradecanoyl-[acp]. Tetradecanoyl-[acp] + NAD+ <=> trans-Tetradec-2-enoyl-[acp] + NADH + H+ (R04966, EC 1.3.1.9). Catalysed by enoyl-[acyl-carrier protein] reductase I: fabI. Alternatively: Tetradecanoyl-[acp] + NADP+ <=> trans-Tetradec-2-enoyl-[acp] + NADPH + H+ (R04967, EC 1.3.1.10). Catalysed by enoyl-[acyl-carrier protein] reductase I: fabI.
(25) Tetradecanoyl-[acp] + Malonyl-[acyl-carrier protein] => 3-Oxohexadecanoyl-[acp]. Tetradecanoyl-[acp] + Malonyl-[acyl-carrier protein] <=> 3-Oxohexadecanoyl-[acp] + CO2 + Acyl-carrier protein (R04968, EC 2.3.1.179, 2.3.1.41). Catalysed by 3-oxoacyl-[acyl-carrier-protein] synthase I: EJN92_08695; 3-oxoacyl-[acyl-carrier-protein] synthase II: EJN92_08680, fabF.
(26) 3-Oxohexadecanoyl-[acp] <=> (3R)-3-Hydroxypalmitoyl-[acyl-carrier protein]. (3R)-3-Hydroxypalmitoyl-[acyl-carrier protein] + NADP+ <=> 3-Oxohexadecanoyl-[acp] + NADPH + H+ (R04543, EC 1.1.1.100). Catalysed by 3-oxoacyl-[acyl-carrier protein] reductase: fabG, EJN92_10660.
(27) (3R)-3-Hydroxypalmitoyl-[acyl-carrier protein] <=> trans-Hexadec-2-enoyl-[acp]. (3R)-3-Hydroxypalmitoyl-[acyl-carrier protein] <=> trans-Hexadec-2-enoyl-[acp] + H2O (R04544, EC 4.2.1.59). Catalysed by 3-hydroxyacyl-[acyl-carrier-protein] dehydratase: fabZ.
(28) trans-Hexadec-2-enoyl-[acp] <=> Hexadecanoyl-[acp]. Hexadecanoyl-[acp] + NAD+ <=> trans-Hexadec-2-enoyl-[acp] + NADH + H+ (R04969, EC 1.3.1.9). Catalysed by enoyl-[acyl-carrier protein] reductase I: fabI. Alternatively: Hexadecanoyl-[acp] + NADP+ <=> trans-Hexadec-2-enoyl-[acp] + NADPH + H+ (R04970, EC 1.3.1.10). Catalysed by enoyl-[acyl-carrier protein] reductase I: fabI.

[Fatty acid biosynthesis, initiation (module M00082, complete in this genome)]
(1) Acetyl-CoA <=> Malonyl-CoA. ATP + Acetyl-CoA + HCO3- <=> ADP + Orthophosphate + Malonyl-CoA (R00742, EC 6.4.1.2). Catalysed by acetyl-CoA carboxylase, biotin carboxylase subunit: accC (EJN92_14540); acetyl-CoA carboxylase carboxyl transferase subunit alpha: EJN92_00460; acetyl-CoA carboxylase carboxyl transferase subunit beta: EJN92_18095; acetyl-CoA carboxylase biotin carboxyl carrier protein: EJN92_14545.
(2) Malonyl-CoA => Malonyl-[acyl-carrier protein]. Malonyl-CoA + Acyl-carrier protein <=> CoA + Malonyl-[acyl-carrier protein] (R01626, EC 2.3.1.39). Catalysed by [acyl-carrier-protein] S-malonyltransferase: fabD (EJN92_17995).
(3) From the substrate of step 1: Acetyl-CoA => Acetyl-[acyl-carrier protein]. Reaction R01624. No gene is listed for this step.
(4) Acetyl-[acyl-carrier protein] + Malonyl-[acyl-carrier protein] => Acetoacetyl-[acp]. Reaction R04355 (EJN92_08695, EJN92_08680, fabF), as in step 1 of module M00083.
Alternative to steps 3-4: Acetyl-CoA + Malonyl-[acyl-carrier protein] => Acetoacetyl-[acp]. Acetyl-CoA + Malonyl-[acyl-carrier protein] <=> Acetoacetyl-[acp] + CoA + CO2 (R10707, EC 2.3.1.180). Catalysed by 3-oxoacyl-[acyl-carrier-protein] synthase III: EJN92_17990.

[Further reactions]
Hexadecanoic acid => Palmitoyl-CoA. ATP + Hexadecanoic acid + CoA <=> AMP + Palmitoyl-CoA + Diphosphate (R01280, EC 6.2.1.3). Catalysed by long-chain-fatty-acid---CoA ligase: EJN92_06980, EJN92_12495, EJN92_12500, EJN92_15400, EJN92_16825, EJN92_19955.
Acyl-[acyl-carrier protein] + Malonyl-[acyl-carrier protein] => 3-Oxoacyl-[acyl-carrier protein]. Acyl-[acyl-carrier protein] + Malonyl-[acyl-carrier protein] <=> 3-Oxoacyl-[acyl-carrier protein] + CO2 + Acyl-carrier protein (R02768, EC 2.3.1.179, 2.3.1.41). Catalysed by 3-oxoacyl-[acyl-carrier-protein] synthase I: EJN92_08695; 3-oxoacyl-[acyl-carrier-protein] synthase II: EJN92_08680, fabF.
3-Oxoacyl-[acyl-carrier protein] <=> (3R)-3-Hydroxyacyl-[acyl-carrier protein]. (3R)-3-Hydroxyacyl-[acyl-carrier protein] + NADP+ <=> 3-Oxoacyl-[acyl-carrier protein] + NADPH + H+ (R02767, EC 1.1.1.100). Catalysed by 3-oxoacyl-[acyl-carrier protein] reductase: fabG, EJN92_10660.
(3R)-3-Hydroxyacyl-[acyl-carrier protein] <=> trans-2,3-Dehydroacyl-[acyl-carrier protein]. (3R)-3-Hydroxyacyl-[acyl-carrier protein] <=> trans-2,3-Dehydroacyl-[acyl-carrier protein] + H2O (R10208, EC 4.2.1.59). Catalysed by 3-hydroxyacyl-[acyl-carrier-protein] dehydratase: fabZ.
trans-2,3-Dehydroacyl-[acyl-carrier protein] <=> Acyl-[acyl-carrier protein]. Acyl-[acyl-carrier protein] + NAD+ <=> trans-2,3-Dehydroacyl-[acyl-carrier protein] + NADH + H+ (R01403, EC 1.3.1.9). Catalysed by enoyl-[acyl-carrier protein] reductase I: fabI.
trans-2,3-Dehydroacyl-[acyl-carrier protein] <=> Acyl-[acyl-carrier protein]. Acyl-[acyl-carrier protein] + NADP+ <=> trans-2,3-Dehydroacyl-[acyl-carrier protein] + NADPH + H+ (R01404, EC 1.3.1.10). Catalysed by enoyl-[acyl-carrier protein] reductase I: fabI.
Hexadecanoyl-[acp] + Malonyl-[acyl-carrier protein] => 3-Oxostearoyl-[acp]. Hexadecanoyl-[acp] + Malonyl-[acyl-carrier protein] <=> 3-Oxostearoyl-[acp] + Acyl-carrier protein + CO2 (R07762, EC 2.3.1.179, 2.3.1.41). Catalysed by 3-oxoacyl-[acyl-carrier-protein] synthase I: EJN92_08695; 3-oxoacyl-[acyl-carrier-protein] synthase II: EJN92_08680, fabF.
3-Oxostearoyl-[acp] <=> (3R)-3-Hydroxyoctadecanoyl-[acyl-carrier protein]. 3-Oxostearoyl-[acp] + NADPH + H+ <=> (3R)-3-Hydroxyoctadecanoyl-[acyl-carrier protein] + NADP+ (R07763, EC 1.1.1.100). Catalysed by 3-oxoacyl-[acyl-carrier protein] reductase: fabG, EJN92_10660.
(3R)-3-Hydroxyoctadecanoyl-[acyl-carrier protein] <=> (2E)-Octadecenoyl-[acp]. (3R)-3-Hydroxyoctadecanoyl-[acyl-carrier protein] <=> (2E)-Octadecenoyl-[acp] + H2O (R07764, EC 2.3.1.-, 4.2.1.-). Catalysed by 3-hydroxyacyl-[acyl-carrier-protein] dehydratase: fabZ.
(2E)-Octadecenoyl-[acp] <=> Octadecanoyl-[acyl-carrier protein]. (2E)-Octadecenoyl-[acp] + NADH + H+ <=> Octadecanoyl-[acyl-carrier protein] + NAD+ (R07765, EC 1.3.1.9). Catalysed by enoyl-[acyl-carrier protein] reductase I: fabI.
Long-chain fatty acid => Long-chain acyl-CoA. ATP + Long-chain fatty acid + CoA <=> AMP + Diphosphate + Long-chain acyl-CoA (R00390, EC 6.2.1.3). Catalysed by long-chain-fatty-acid---CoA ligase: EJN92_06980, EJN92_12495, EJN92_12500, EJN92_15400, EJN92_16825, EJN92_19955.

[Other genes on the map]
EJN92_08755: acyl carrier protein [K02078]
EJN92_08760: acyl carrier protein [K02078]
EJN92_10855: acyl carrier protein [K02078]
EJN92_18005: acyl carrier protein [K02078]

[Modules complete in this genome]
beta-Oxidation, acyl-CoA synthesis (M00086)
Fatty acid biosynthesis, initiation (M00082)
Fatty acid biosynthesis, elongation (M00083)
